# Glycerophospholipid metabolism - Kluyvera cryocrescens
KEGG pathway kcy00564
Organism: Kluyvera cryocrescens (Prokaryotes > Bacteria > Enterobacteria > Kluyvera)
Derived from the reference map by orthology, which does not show that the pathway is active here.
Class: Metabolism > Lipid metabolism

[Phosphatidylethanolamine (PE) biosynthesis, PA => PS => PE (module M00093, complete in this genome)]
Step 1: Phosphatidate => CDP-diacylglycerol. CTP + Phosphatidate <=> Diphosphate + CDP-diacylglycerol (R01799, EC 2.7.7.41). Catalysed by phosphatidate cytidylyltransferase: cdsA (RIN60_18550).
Step 2: CDP-diacylglycerol => Phosphatidylserine. CDP-diacylglycerol + L-Serine <=> CMP + Phosphatidylserine (R01800, EC 2.7.8.8). Catalysed by CDP-diacylglycerol---serine O-phosphatidyltransferase: pssA (RIN60_05655).
Step 3: Phosphatidylserine => Phosphatidylethanolamine. Phosphatidylserine <=> Phosphatidylethanolamine + CO2 (R02055, EC 4.1.1.65). Catalysed by phosphatidylserine decarboxylase: asd (RIN60_20505).

[Further reactions]
- 1,2-Diacyl-sn-glycerol => Phosphatidate. ATP + 1,2-Diacyl-sn-glycerol <=> ADP + Phosphatidate (R02240, EC 2.7.1.107). Catalysed by diacylglycerol kinase (ATP): RIN60_21135.
- Phosphatidylcholine => 1-Acyl-sn-glycero-3-phosphocholine. Phosphatidylcholine + H2O <=> 1-Acyl-sn-glycero-3-phosphocholine + Fatty acid (R01315, EC 3.1.1.4). Catalysed by phospholipase A1/A2: pldA (RIN60_21680).
- Phosphatidylcholine => 2-Acyl-sn-glycero-3-phosphocholine. Phosphatidylcholine + H2O <=> 2-Acyl-sn-glycero-3-phosphocholine + Fatty acid (R01316, EC 3.1.1.32). Catalysed by phospholipase A1/A2: pldA.
- sn-Glycero-3-phosphocholine => sn-Glycerol 3-phosphate + Choline. sn-Glycero-3-phosphocholine + H2O <=> Choline + sn-Glycerol 3-phosphate (R01030, EC 3.1.4.46). Catalysed by glycerophosphoryl diester phosphodiesterase: ugpQ (RIN60_01590).
- sn-Glycerol 3-phosphate <=> Glycerone phosphate. sn-Glycerol 3-phosphate + NAD+ <=> Glycerone phosphate + NADH + H+ (R00842, EC 1.1.1.94). Catalysed by glycerol-3-phosphate dehydrogenase (NAD(P)+): gpsA (RIN60_00900).
- 1-Acyl-sn-glycerol 3-phosphate => Phosphatidate. Phosphatidate + CoA <=> 1-Acyl-sn-glycerol 3-phosphate + Acyl-CoA (R02241, EC 2.3.1.51). Catalysed by 1-acyl-sn-glycerol-3-phosphate acyltransferase: plsC (RIN60_03450).
- sn-Glycerol 3-phosphate <=> Glycerone phosphate. sn-Glycerol 3-phosphate + NADP+ <=> Glycerone phosphate + NADPH + H+ (R00844, EC 1.1.1.94). Catalysed by glycerol-3-phosphate dehydrogenase (NAD(P)+): gpsA.
- sn-Glycerol 3-phosphate <=> Glycerone phosphate. sn-Glycerol 3-phosphate + FAD <=> Glycerone phosphate + FADH2 (R00848, EC 1.1.5.3). Catalysed by glycerol-3-phosphate dehydrogenase: glpD (RIN60_01670), glpA (RIN60_07430); glycerol-3-phosphate dehydrogenase subunit B: glpB (RIN60_07425); glycerol-3-phosphate dehydrogenase subunit C: glpC (RIN60_07420).
- sn-Glycerol 3-phosphate => 1-Acyl-sn-glycerol 3-phosphate. sn-Glycerol 3-phosphate + Acyl-CoA <=> 1-Acyl-sn-glycerol 3-phosphate + CoA (R00851, EC 2.3.1.15). Catalysed by glycerol-3-phosphate O-acyltransferase: plsB (RIN60_21140).
- sn-Glycerol 3-phosphate => 1-Acyl-sn-glycerol 3-phosphate. Acyl phosphate + sn-Glycerol 3-phosphate <=> 1-Acyl-sn-glycerol 3-phosphate + Orthophosphate (R12241, EC 2.3.1.275). Catalysed by acyl phosphate:glycerol-3-phosphate acyltransferase: plsY (RIN60_03260).
- Phosphatidylserine => 2-Acyl-sn-glycero-3-phosphoserine. Phosphatidylserine + H2O <=> 2-Acyl-sn-glycero-3-phosphoserine + Fatty acid (R04034, EC 3.1.1.32). Catalysed by phospholipase A1/A2: pldA.
- Phosphatidylethanolamine => 1-Acyl-sn-glycero-3-phosphoethanolamine. Phosphatidylethanolamine + H2O <=> 1-Acyl-sn-glycero-3-phosphoethanolamine + Fatty acid (R02053, EC 3.1.1.4). Catalysed by phospholipase A1/A2: pldA.
- sn-Glycero-3-phosphoethanolamine => Ethanolamine + sn-Glycerol 3-phosphate. sn-Glycero-3-phosphoethanolamine + H2O <=> Ethanolamine + sn-Glycerol 3-phosphate (R01470, EC 3.1.4.46). Catalysed by glycerophosphoryl diester phosphodiesterase: ugpQ.
- Phosphatidylethanolamine => 2-Acyl-sn-glycero-3-phosphoethanolamine. Phosphatidylethanolamine + H2O <=> 2-Acyl-sn-glycero-3-phosphoethanolamine + Fatty acid (R02054, EC 3.1.1.32). Catalysed by phospholipase A1/A2: pldA.
- 2-Acyl-sn-glycero-3-phosphoethanolamine => Phosphatidylethanolamine. Acyl-[acyl-carrier protein] + 2-Acyl-sn-glycero-3-phosphoethanolamine <=> Acyl-carrier protein + Phosphatidylethanolamine (R04864, EC 2.3.1.40). Catalysed by acyl-[acyl-carrier-protein]-phospholipid O-acyltransferase / long-chain-fatty-acid--[acyl-carrier-protein] ligase: aas (RIN60_04370).
- CDP-diacylglycerol => Phosphatidate. CDP-diacylglycerol + H2O <=> CMP + Phosphatidate (R01797, EC 3.6.1.26). Catalysed by CDP-diacylglycerol pyrophosphatase: RIN60_00675.
- CDP-diacylglycerol => Phosphatidylglycerophosphate. CDP-diacylglycerol + sn-Glycerol 3-phosphate <=> CMP + Phosphatidylglycerophosphate (R01801, EC 2.7.8.5). Catalysed by CDP-diacylglycerol---glycerol-3-phosphate 3-phosphatidyltransferase: pgsA (RIN60_08790).
- Phosphatidylglycerophosphate => Phosphatidylglycerol. Phosphatidylglycerophosphate + H2O <=> Phosphatidylglycerol + Orthophosphate (R02029, EC 3.1.3.27). Catalysed by phosphatidylglycerophosphatase A: pgpA (RIN60_17625); phosphatidylglycerophosphatase B: pgpB (RIN60_12885); phosphatidylglycerophosphatase C: yfhb (RIN60_06130).
- Phosphatidylglycerol => Cardiolipin. 2 Phosphatidylglycerol <=> Cardiolipin + Glycerol (R07390, EC 2.7.8.-). Catalysed by cardiolipin synthase A/B: cls (RIN60_10100).

[Other genes on the map]
- pldB (RIN60_21660): lysophospholipase L2 [K01048; EC 3.1.1.5]

[Modules complete in this genome]
- Phosphatidylethanolamine (PE) biosynthesis, PA => PS => PE (M00093)
